D-glucarate degradation in Litchfieldia salsa

Class: Carbohydrate acid metabolism. Proteins placed by automatic annotation (unreviewed entries).

Sub-pathway: 2,5-dioxopentanoate from D-glucarate
Step 1 of 2: glucarate dehydratase (EC 4.2.1.40). Genes: SAMN05216565_11360 (A0A1H0WQ28)
  D-glucarate = 5-dehydro-4-deoxy-D-glucarate + H2O [RHEA:14573]
